FAD biosynthesis in Hirschia baltica ATCC 49814

Class: Cofactor biosynthesis. Proteins placed by automatic annotation (unreviewed entries).

Sub-pathway: FAD from FMN
Step 1 of 1: FAD synthase (EC 2.7.7.2); riboflavin kinase (EC 2.7.1.26). Genes: Hbal_0981 (C6XQR9)
  FMN + ATP + H(+) = FAD + diphosphate [RHEA:17237]
  riboflavin + ATP = FMN + ADP + H(+) [RHEA:14357]
